EMBL GEMs Lewinella cohaerens DSM 23179: Methylglyoxal Metabolism
Organism: Lewinella cohaerens DSM 23179
5 reactions and 7 genes.
The model file names no subsystems; reactions are grouped by the subsystem or pathway that their identifiers have in BiGG, VMH, KEGG or MetaCyc, so a group may be only a fragment of its pathway.

- Dihydroxyacetone phosphate → Methylglyoxal + Phosphate in the cytosol. Methylglyoxal synthase (EC 4.2.3.3), encoded by WP_020534660.1 (can also be spontaneous).
- H+ + Methylglyoxal + NADPH → Acetol + NADP+ in the cytosol. Aldose reductase (methylglyoxal) (EC 1.1.1.-), encoded by WP_020536599.1 or WP_020536769.1 or WP_020537545.1.
- H+ + Methylglyoxal + NADPH → L-Lactaldehyde + NADP+ in the cytosol. L-Lactaldehyde:NADP+ 1-oxidoreductase (EC 1.2.1.49), encoded by WP_020538506.1.
- Reduced glutathione + Methylglyoxal → (R)-S-Lactoylglutathione in the cytosol. Lactoylglutathione lyase (EC 4.4.1.5), encoded by WP_020536320.1.
- H2O + (R)-S-Lactoylglutathione → Reduced glutathione + H+ + D-Lactate in the cytosol. Hydroxyacylglutathione hydrolase (EC 3.1.2.6), encoded by WP_020537908.1.